Organism: Staphylothermus hellenicus DSM 12710, genome GCF_000092465.1 (Crenarchaeota); 1 of 8 orthologous groups of one pathway present.

- RpiA, Ribose 5-phosphate isomerase A (COG0120; EC 5.3.1.6): SHELL_RS07220 (WP_013143757.1, 232 aa)
Not found in this genome: Zwf (COG0364), Pgl (COG0363), Gnd (COG0362), Rpe (COG0036), RpiB (COG0698), TktA (COG0021), TalB (COG0176)

Pathway or system: Pentose phosphate pathway.
